Protoheme degradation in Marmota marmota marmota

Class: Porphyrin-containing compound metabolism. Proteins placed by automatic annotation (unreviewed entries).

Member: biliverdin reductase (EC 1.3.1.24). Genes: BLVRA (A0A8C5ZGE0)
  (4Z,15Z)-bilirubin IXalpha + NAD(+) = biliverdin IXalpha + NADH + H(+) [RHEA:15797]
  (4Z,15Z)-bilirubin IXalpha + NADP(+) = biliverdin IXalpha + NADPH + H(+) [RHEA:15793]
